Response to salinity

Organism: Medicago truncatula
Source: Plant Reactome R-MTR-9638808

Inferred computationally, by protein orthology, from the curated rice pathway; names of forms and residue numbers follow that pathway's proteins.

Parent pathway: Responses to stimuli: abiotic stimuli and stresses
Contains the pathways:
- Abscisic acid (ABA) mediated signaling
- TF network involved in salinity response

Participating genes (sub-pathways included) (41): LOC11407682, LOC11408024, LOC11410007, LOC11410546, LOC11411017, LOC11412223, LOC11413484, LOC11416125, LOC11417962, LOC11418713, LOC11420119, LOC11425747, LOC11431922, LOC11434091, LOC11435594, LOC11437084, LOC11437172, LOC11438832, LOC11442014, LOC11443305, LOC11445056, LOC11446876, LOC25482657, LOC25486432, LOC25487163, LOC25489354, LOC25489428, LOC25489677, LOC25493036, LOC25494021, LOC25494205, LOC25498501, LOC25501875, LOC25501933, LOC25502404, LOC25502460, gene11660, gene16696, gene22205, gene38382, gene7981